Organism: Cardamine hirsuta
Source: MapMan bin assignment (PLAZA 5.0)

Genes assigned to this bin (1):
- CARHR175000

MapMan bin: RNA processing > organelle machinery > post-transcriptional gene expression regulation > plastidial rRNA processing factor (SOT1)
Identifier: 16.11.5.8
Parent bin: RNA processing > organelle machinery > post-transcriptional gene expression regulation
